cyanide detoxification I

Organism: Oropetium thomaeum
Source: OthomaeumCyc enzyme list, placed on PMN pathways by enzyme name (computationally predicted pathway/genome database)

Reactions in order:
1. L-cysteine + hydrogen cyanide => hydrogen sulfide + 3-cyano-L-alanine + H+ (EC 4.4.1.9; L-3-CYANOALANINE-SYNTHASE-RXN)
   enzyme: beta-cyanoalanine synthase, encoded by Oropetium_20150105_25674
2. H+ + 2 H2O + 3-cyano-L-alanine => ammonium + L-aspartate (EC 3.5.5.4; 3.5.5.4-RXN)
   enzyme: beta-cyano-L-alanine nitrilase, encoded by Oropetium_20150105_02839
3. H+ + H2O + 3-cyano-L-alanine <=> L-asparagine (EC 4.2.1.65; 3-CYANOALANINE-HYDRATASE-RXN)
   enzyme: beta-cyano-L-alanine hydratase, encoded by Oropetium_20150105_02839
   follows step 1

Genes (2): Oropetium_20150105_25674, Oropetium_20150105_02839

Identifier: ASPSYNII-PWY
Synonyms: asparagine biosynthesis II; β-cyanoalanine biosynthesis; cyanide detoxification
Pathway class: Degradation/Utilization/Assimilation - Other; L-asparagine Biosynthesis; Cyanide Detoxification
Linked pathways: hydrogen cyanide -> cyanide degradation
Evidence in the reference record: computational, curator inference
References: PMID 16786295, 11060302, 10889265

Summary (from the reference record of this pathway):
Since the early 1960s, studies have shown that C-14 labelled hydrocyanic acid can be incorporated to asparagine in the seedlings of an array of plants, including sorghum, barley, pea, flax, and soybean [PMID 4798760]. Enzymes that catalyze the two sequential reactions, β-cyanoalanine synthase and β-cyanoalanine hydrolase have been isolated and their enzyme activities have been confirmed in Arabidopsis and other higher plants[PMID 4627358, 11060302, 1055433, 10845460, 10889265]. However the significance of this pathway in asparagine biosynthesis is still not clear. It is argued that it may only serve a role in cyanide detoxification[PMID 4627358, 11060302]. Cyanide is toxic to all living cells. It is a by-product of ethylene biosynthesis in plants (see ethylene biosynthesis I (plants)) and is detoxified to β-cyanoalanine, a non-protein amino acid. β-cyanoalanine is wide-spread in higher plants and is neurotoxic to many animals. It can serve as a plant defense molecule against predators. In many plants, β-cyanoalanine can be further metabolized to asparagine and aspartate[PMID 11060302]. In addition to be a byproduct of ethylene biosynthesis, cyanide is also released from cyanogenic plants, as a defense mechanism (see linamarin degradation).
